Organism: Enterococcus rivorum. Proteins placed by automatic annotation (unreviewed entries).

Sub-pathway: UDP-N-acetyl-alpha-D-glucosamine from N-acetyl-alpha-D-glucosamine 1-phosphate
Step 1 of 1: UDP-N-acetylglucosamine diphosphorylase (EC 2.7.7.23); glucosamine-1-phosphate N-acetyltransferase (EC 2.3.1.157). Genes: glmU (BCR26_04075, A0A1E5KU66)
  N-acetyl-alpha-D-glucosamine 1-phosphate + UTP + H(+) = UDP-N-acetyl-alpha-D-glucosamine + diphosphate [RHEA:13509]
  alpha-D-glucosamine 1-phosphate + acetyl-CoA = N-acetyl-alpha-D-glucosamine 1-phosphate + CoA + H(+) [RHEA:13725]

Pathway: UDP-N-acetyl-alpha-D-glucosamine biosynthesis (nucleotide-sugar biosynthesis) in Enterococcus rivorum.
